# Cell cycle organisation > DNA replication > telomere replication > telomerase ribonucleoprotein complex

Organism: Salvia bowleyana
Source: MapMan bin assignment (PLAZA 5.0)

Cell cycle organisation > DNA replication > telomere replication > telomerase ribonucleoprotein complex > associated component POT (2):
SalBow3G1690, SalBow3G1953

Cell cycle organisation > DNA replication > telomere replication > telomerase ribonucleoprotein complex > associated TERT:POT-interacting component ARM (1):
- SalBow6G7179

Identifier: 13.2.5.1
Parent bin: Cell cycle organisation > DNA replication > telomere replication
Child terms with annotated genes: Cell cycle organisation > DNA replication > telomere replication > telomerase ribonucleoprotein complex > associated component POT (2); Cell cycle organisation > DNA replication > telomere replication > telomerase ribonucleoprotein complex > associated TERT:POT-interacting component ARM (1)
